Organism: Sorghum bicolor
Source: MapMan bin assignment (PLAZA 5.0)

Genes assigned to this bin (3):
- LOC8080961 (60S ribosomal protein L13-2)
- LOC8079817 (60S ribosomal protein L13-2)
- LOC8064692 (60S ribosomal protein L13-2)

MapMan bin: Protein biosynthesis > ribosome biogenesis > large ribosomal subunit (LSU) > LSU proteome > component RPL13
Identifier: 17.1.2.1.13
Parent bin: Protein biosynthesis > ribosome biogenesis > large ribosomal subunit (LSU) > LSU proteome
